Starch and sucrose metabolism - Sulfurospirillum sp. 1612
KEGG pathway sulu00500
Organism: Sulfurospirillum sp. 1612 (Prokaryotes > Bacteria > Campylobacterota > Sulfurospirillum)
Derived from the reference map by orthology, which does not show that the pathway is active here.
Only part of this genome's gene assignments is listed here.
Class: Metabolism > Carbohydrate metabolism

## Glycogen degradation, glycogen => glucose-6P (module M00855, partly present)
1. Starch => D-Glucose 1-phosphate. Starch + Orthophosphate <=> Amylose + D-Glucose 1-phosphate (R02111, EC 2.4.1.1). Catalysed by glycogen phosphorylase: glgP (SFB89_08195).
2. D-Glucose 1-phosphate <=> D-Glucose 6-phosphate (R08639, EC 5.4.2.2). Catalysed by phosphoglucomutase: pgm (SFB89_08200).

## Further reactions
* D-Glucose 1-phosphate => UDP-glucose. UTP + D-Glucose 1-phosphate <=> Diphosphate + UDP-glucose (R00289, EC 2.7.7.9). Catalysed by UTP--glucose-1-phosphate uridylyltransferase: galU (SFB89_00130).
* D-Glucose 6-phosphate <=> D-Fructose 6-phosphate (R00771, EC 5.3.1.9). Catalysed by glucose-6-phosphate isomerase: SFB89_08190.
